# Protein biosynthesis > aminoacyl-tRNA synthetase activities > phenylalanine-tRNA ligase

Organism: Elaeis guineensis
Source: MapMan bin assignment (PLAZA 5.0)

Genes assigned to this bin (1):
- p5.00_sc00173_p0041

Identifier: 17.2.15
Parent bin: Protein biosynthesis > aminoacyl-tRNA synthetase activities
